Pathway: RNA polymerase - Danaus plexippus (monarch butterfly)
KEGG pathway dpl03020
Organism: Danaus plexippus (monarch butterfly) (Eukaryotes > Animals > Insects > Lepidoptera)
Genes are placed on KEGG's reference pathway by orthology. The organism may not use every step.
Class: Genetic Information Processing > Transcription

Genes:
- KGM_211146: RNA polymerase 2 second largest subunit [K03010; EC 2.7.7.6]
- KGM_203690: RNA polymerase 2 largest subunit [K03006; EC 2.7.7.6]
- KGM_202328: DNA-directed RNA polymerase 2 subunit [K03011]
- KGM_212121: putative DNA-directed RNA polymerase 2 polypeptide [K03008]
- KGM_206458: putative DNA-directed RNA polymerase 2 polypeptide [K03012]
- KGM_214946: DNA-directed RNA polymerase 2 subunit RPB7 like protein [K03015]
- KGM_208833: DNA-directed RNA polymerase 2 subunit RPB9 [K03017]
- KGM_209568: hypothetical protein [K21987]
- KGM_203050: DNA-directed RNA polymerase [K03021; EC 2.7.7.6]
- KGM_212816B: DNA-directed RNA polymerase 3 subunit RPC1 like protein [K03018; EC 2.7.7.6]
- KGM_202043: putative DNA-directed RNA polymerases 1 and 3 subunit RPAC2 like protein [K03020]
- KGM_202262A: DNA-directed RNA polymerase 1 polypeptide [K03027]
- KGM_202263: DNA-directed RNA polymerase [K03027]
- KGM_205979: putative DNA-directed RNA polymerase III 62-kS-subunit [K03023]
- KGM_215212: DNA-directed RNA polymerase 3 subunit D [K03026]
- KGM_210797: DNA-directed RNA polymerase 3 subunit RPC5 [K14721]
- KGM_202271: DNA-directed RNA polymerase 3 subunit RPC6 like protein [K03025]
- KGM_207278: hypothetical protein [K03024]
- KGM_204856: DNA-directed RNA polymerase 3 subunit RPC8 isoform 1 [K03022]
- KGM_209577: calcitonin-related peptide-receptor component protein [K25304]
- KGM_207089: putative DNA-directed RNA polymerases 3 polypeptide [K03019]
- KGM_206294: DNA-directed RNA polymerase 1 subunit RPA2 [K03002; EC 2.7.7.6]
- KGM_206318: putative DNA-directed RNA polymerase 1 largest subunit [K02999; EC 2.7.7.6]
- KGM_210674: transcription-associated zinc ribbon protein [K03000]
- KGM_200380: RPA43N protein [K03004]
- KGM_205428: DNA-directed RNA polymerase 1 subunit RPA49 like protein [K03005]
- KGM_207534: DNA-directed RNA polymerases I II and 3 subunit RPABC1 [K03013]
- KGM_205004: DNA-directed RNA polymerase subunit 6 protein [K03014]
- KGM_203884: sodium/potassium-transporting ATPase subunit alpha [K03016]
- KGM_215448: DNA-directed RNA polymerase 2 polypeptide [K03007]
